Polypeptide chain elongation in Bacteroides caecimuris

Class: Protein biosynthesis. Proteins placed by automatic annotation (unreviewed entries).

Other members. Genes: efp (A4V03_00660, A0A1C7GVE4)
